Organism: Arenibacter troitsensis. Proteins placed by automatic annotation (unreviewed entries).

Sub-pathway: glycine from L-serine
Step 1 of 1: glycine hydroxymethyltransferase (EC 2.1.2.1). Genes: glyA (SAMN03080602_01885, A0A1X7JIJ6)
  (6R)-5,10-methylene-5,6,7,8-tetrahydrofolate + glycine + H2O = (6S)-5,6,7,8-tetrahydrofolate + L-serine [RHEA:15481]

Pathway: glycine biosynthesis (amino-acid biosynthesis) in Arenibacter troitsensis.
